L-methionine biosynthesis via de novo pathway in Bifidobacterium pullorum subsp. gallinarum

Class: Amino-acid biosynthesis. Proteins placed by automatic annotation (unreviewed entries).

Sub-pathway: L-homoserine from L-aspartate
Step 1 of 3: aspartate kinase (EC 2.7.2.4). Genes: BIGA_1153 (A0A087AP60), BIGA_1154 (A0A087AP61)
  L-aspartate + ATP = 4-phospho-L-aspartate + ADP [RHEA:23776]
Step 3 of 3: homoserine dehydrogenase (EC 1.1.1.3). Genes: BIGA_0852 (A0A087ARK2)
  L-homoserine + NAD(+) = L-aspartate 4-semialdehyde + NADH + H(+) [RHEA:15757]
  L-homoserine + NADP(+) = L-aspartate 4-semialdehyde + NADPH + H(+) [RHEA:15761]

Sub-pathway: L-methionine from L-homocysteine (MetE route)
Step 1 of 1: 5-methyltetrahydropteroyltriglutamate--homocysteine S-methyltransferase (EC 2.1.1.14). Genes: metE (BIGA_0086, A0A087AS19)
  5-methyltetrahydropteroyltri-L-glutamate + L-homocysteine = tetrahydropteroyltri-L-glutamate + L-methionine [RHEA:21196]

Sub-pathway: O-acetyl-L-homoserine from L-homoserine
Step 1 of 1: homoserine O-acetyltransferase (EC 2.3.1.31). Genes: metAA (BIGA_0833, A0A087ARI4)
  L-homoserine + acetyl-CoA = O-acetyl-L-homoserine + CoA [RHEA:13701]
